EMBL GEMs Micromonospora nigra DSM 43818: Transport, extracellular
Organism: Micromonospora nigra DSM 43818
29 reactions and 18 genes.
The model file names no subsystems; reactions are grouped by the subsystem or pathway that their identifiers have in BiGG, VMH, KEGG or MetaCyc, so a group may be only a fragment of its pathway.

reaction | equation | compartment | EC | gene rule | PMID
ACACt2: Acetoacetate transport via proton symport | Acetoacetate [extracellular space] + H+ [extracellular space] <=> Acetoacetate [cytosol] + H+ [cytosol] | several | - | - | -
ACALDt: Acetaldehyde reversible transport | Acetaldehyde [extracellular space] <=> Acetaldehyde [cytosol] | several | - | none (spontaneous) | -
ACt2r: Acetate reversible transport via proton symport | Acetate [extracellular space] + H+ [extracellular space] <=> Acetate [cytosol] + H+ [cytosol] | several | - | - | -
ARAB_Dt: D arabinose reversible transport | D Arabinose [extracellular space] <=> D Arabinose [cytosol] | several | - | - | -
ARGt2r: L arganine reversible transport via proton symport | L-Arginine [extracellular space] + H+ [extracellular space] => L-Arginine [cytosol] + H+ [cytosol] | several | - | WP_091079993.1 | -
ARGt5r: ARGtiDF | L-Arginine [extracellular space] <=> L-Arginine [cytosol] | several | - | WP_091086986.1 | -
BZt: Benzoate transport (diffusion) | Benzoate [extracellular space] <=> Benzoate [cytosol] | several | - | none (spontaneous) | -
CAATPS | ATP [cytosol] + 2 Calcium [cytosol] + H2O [cytosol] => ADP [cytosol] + Phosphate [cytosol] + 2 Calcium [extracellular space] + H+ [extracellular space] | several | - | WP_091081387.1 | -
CO2t: CO2 transporter via diffusion | CO2 [extracellular space] <=> CO2 [cytosol] | several | - | none (spontaneous) | -
ETHAt: Ethanolamine transport via diffusion  extracellular | Ethanolamine [extracellular space] <=> Ethanolamine [cytosol] | several | - | - | -
GUAt2r: Guanine reversible transport via proton symport | Guanine [extracellular space] + H+ [extracellular space] => Guanine [cytosol] + H+ [cytosol] | several | - | WP_091082228.1 | -
H2Ot: H2O transport via diffusion | H2O [extracellular space] <=> H2O [cytosol] | several | - | WP_091075224.1 (can also be spontaneous) | -
H2St | Hydrogen sulfide [extracellular space] <=> Hydrogen sulfide [cytosol] | several | - | none (spontaneous) | -
HXANt2r: Hypoxanthine reversible transport via proton symport | H+ [extracellular space] + Hypoxanthine [extracellular space] => H+ [cytosol] + Hypoxanthine [cytosol] | several | - | WP_091082228.1 | -
Kt2r: Potassium reversible transport  via proton symport | H+ [extracellular space] + Potassium [extracellular space] => H+ [cytosol] + Potassium [cytosol] | several | - | WP_091075747.1 or WP_091090825.1 or (WP_091090825.1 and WP_091090829.1) | -
L_LACt2r: L lactate reversible transport via proton symport | H+ [extracellular space] + L-Lactate [extracellular space] <=> H+ [cytosol] + L-Lactate [cytosol] | several | - | WP_091089725.1 | -
LYSt5r: LYStiDF | L-Lysine [extracellular space] <=> L-Lysine [cytosol] | several | - | WP_091086986.1 | -
METt2r: L methionine reversible transport via proton symport | H+ [extracellular space] + L-Methionine [extracellular space] <=> H+ [cytosol] + L-Methionine [cytosol] | several | - | - | -
NACt: Nicotinic acid transport | Nicotinate [extracellular space] => Nicotinate [cytosol] | several | - | - | -
NAt3_1: Sodium proton antiporter  HNA is 11 | Sodium [cytosol] + H+ [extracellular space] => H+ [cytosol] + Sodium [extracellular space] | several | - | WP_091075210.1 or WP_091076695.1 or WP_091085431.1 or WP_091085434.1 or WP_091085443.1 or WP_091088658.1 or WP_091091415.1 | -
NH4t: Ammonia reversible transport | Ammonium [extracellular space] <=> Ammonium [cytosol] | several | - | WP_091085055.1 (can also be spontaneous) | -
NOt: NO transport (diffusion) | Nitric oxide [extracellular space] <=> Nitric oxide [cytosol] | several | - | - | -
O2t: O2 transport  diffusion | O2 [extracellular space] <=> O2 [cytosol] | several | - | none (spontaneous) | -
PNTOt2: Pantothenate reversible transport via proton symport | H+ [extracellular space] + (R)-Pantothenate [extracellular space] <=> H+ [cytosol] + (R)-Pantothenate [cytosol] | several | - | WP_091081102.1 | -
PYDXNtr: Pyridoxine transport via diffusion | Pyridoxine [extracellular space] <=> Pyridoxine [cytosol] | several | - | - | -
PYRt2: Pyruvate transport in via proton symport | H+ [extracellular space] + Pyruvate [extracellular space] <=> H+ [cytosol] + Pyruvate [cytosol] | several | - | WP_091089725.1 | -
SPMDt3: Spermidine transport out via proton antiport | Spermidine [cytosol] + H+ [extracellular space] => H+ [cytosol] + Spermidine [extracellular space] | several | - | - | -
ORNt: Ornithine transport via diffusion | Ornithine [extracellular space] <=> Ornithine [cytosol] | several | - | WP_091086986.1 | -
PTRCORNt7: Putrescine/ornithine antiporter | Ornithine [cytosol] + Putrescine [extracellular space] <=> Putrescine [cytosol] + Ornithine [extracellular space] | several | - | - | -